A KEGG organism pathway
Organism: Staphylococcus schleiferi 2317-03 (Prokaryotes > Bacteria > Bacilli > Staphylococcus)
The steps and any description are KEGG's general ones. This genome's genes are matched to them by orthology.

Reaction sequence 1
(1) GTP => 2,5-Diamino-6-(5-phospho-D-ribosylamino)pyrimidin-4(3H)-one. GTP + 4 H2O <=> Formate + 2,5-Diamino-6-(5-phospho-D-ribosylamino)pyrimidin-4(3H)-one + 2 Orthophosphate (R00425, EC 3.5.4.25). Catalysed by 3,4-dihydroxy 2-butanone 4-phosphate synthase / GTP cyclohydrolase II: RN70_05185.
(2) 2,5-Diamino-6-(5-phospho-D-ribosylamino)pyrimidin-4(3H)-one => 5-Amino-6-(5'-phosphoribosylamino)uracil. 2,5-Diamino-6-(5-phospho-D-ribosylamino)pyrimidin-4(3H)-one + H2O <=> 5-Amino-6-(5'-phosphoribosylamino)uracil + Ammonia (R03459, EC 3.5.4.26). Catalysed by diaminohydroxyphosphoribosylaminopyrimidine deaminase / 5-amino-6-(5-phosphoribosylamino)uracil reductase: RN70_05175.
(3) 5-Amino-6-(5'-phosphoribosylamino)uracil => 5-Amino-6-(5'-phospho-D-ribitylamino)uracil. 5-Amino-6-(5'-phospho-D-ribitylamino)uracil + NADP+ <=> 5-Amino-6-(5'-phosphoribosylamino)uracil + NADPH + H+ (R03458, EC 1.1.1.193). Catalysed by diaminohydroxyphosphoribosylaminopyrimidine deaminase / 5-amino-6-(5-phosphoribosylamino)uracil reductase: RN70_05175.
(4) 5-Amino-6-(5'-phospho-D-ribitylamino)uracil => 5-Amino-6-(1-D-ribitylamino)uracil. 5-Amino-6-(5'-phospho-D-ribitylamino)uracil + H2O <=> 5-Amino-6-(1-D-ribitylamino)uracil + Orthophosphate (R07280, EC 3.1.3.104). Catalysed by 5-amino-6-(5-phospho-D-ribitylamino)uracil phosphatase: RN70_09385.
(5) New starting compound: D-Ribulose 5-phosphate => L-3,4-Dihydroxybutan-2-one 4-phosphate. D-Ribulose 5-phosphate <=> L-3,4-Dihydroxybutan-2-one 4-phosphate + Formate (R07281, EC 4.1.99.12). Catalysed by 3,4-dihydroxy 2-butanone 4-phosphate synthase / GTP cyclohydrolase II: RN70_05185.
(6) 5-Amino-6-(1-D-ribitylamino)uracil + L-3,4-Dihydroxybutan-2-one 4-phosphate => 6,7-Dimethyl-8-(D-ribityl)lumazine. 5-Amino-6-(1-D-ribitylamino)uracil + L-3,4-Dihydroxybutan-2-one 4-phosphate <=> 6,7-Dimethyl-8-(D-ribityl)lumazine + 2 H2O + Orthophosphate (R04457, EC 2.5.1.78). Catalysed by 6,7-dimethyl-8-ribityllumazine synthase: RN70_05190.
(7) 6,7-Dimethyl-8-(D-ribityl)lumazine => Riboflavin. 2 6,7-Dimethyl-8-(D-ribityl)lumazine <=> Riboflavin + 5-Amino-6-(1-D-ribitylamino)uracil (R00066, EC 2.5.1.9). Catalysed by riboflavin synthase: RN70_05180.
(8) Riboflavin => FMN. ATP + Riboflavin <=> ADP + FMN (R00549, EC 2.7.1.26). Catalysed by riboflavin kinase / FMN adenylyltransferase: RN70_07880.
(9) FMN => FAD. ATP + FMN <=> Diphosphate + FAD (R00161, EC 2.7.7.2). Catalysed by riboflavin kinase / FMN adenylyltransferase: RN70_07880.

Further reactions
- FMN => Reduced FMN. Reduced FMN + NADP+ <=> FMN + NADPH + H+ (R05706, EC 1.5.1.38). Catalysed by FMN reductase: RN70_01500; FMN reductase (NADPH): RN70_12070.
- Dimethylallyl diphosphate => Dimethylallyl phosphate. Dimethylallyl diphosphate + H2O <=> Dimethylallyl phosphate + Orthophosphate (R12896, EC 3.6.1.-). Catalysed by ADP-ribose diphosphatase: RN70_06450.
- Prenol => Dimethylallyl phosphate. Prenol + ATP <=> Dimethylallyl phosphate + ADP (R12897, EC 2.7.1.-). Catalysed by hydroxyethylthiazole kinase: RN70_03915.

Compounds on the reference map, across all species
FAD; GTP; FMN; D-Ribulose 5-phosphate; Dimethylallyl diphosphate; Riboflavin; Ribitol; Reduced riboflavin; 5-Amino-6-(5'-phosphoribosylamino)uracil; 2,5-Diamino-6-(5-phospho-D-ribosylamino)pyrimidin-4(3H)-one; FADH2; Prenol; Lumichrome; Reduced FMN; Dimethylbenzimidazole; 6,7-Dimethyl-8-(D-ribityl)lumazine; 5-Amino-6-(5'-phospho-D-ribitylamino)uracil; 5-Amino-6-(1-D-ribitylamino)uracil; 7-Hydroxy-6-methyl-8-ribityllumazine; L-3,4-Dihydroxybutan-2-one 4-phosphate; 2-Amino-5-formylamino-6-(5-phospho-D-ribosylamino)pyrimidin-4(3H)-one; 2,5-Diamino-6-(5-phospho-D-ribitylamino)pyrimidin-4(3H)-one; Dimethylallyl phosphate; Prenylated FMNH2

This pathway is Riboflavin metabolism - Staphylococcus schleiferi 2317-03.
KEGG pathway sscz00740
Class: Metabolism > Metabolism of cofactors and vitamins

Modules complete in this genome
- Riboflavin biosynthesis, plants and bacteria, GTP => riboflavin/FMN/FAD (M00125)

Related pathways
- Pentose phosphate pathway; Pentose and glucuronate interconversions; Purine metabolism; Porphyrin metabolism; Terpenoid backbone biosynthesis
